D-glycero-D-manno-heptose 7-phosphate biosynthesis in Sulfurovum lithotrophicum

Class: Carbohydrate biosynthesis. Proteins placed by automatic annotation (unreviewed entries).

Sub-pathway: D-glycero-alpha-D-manno-heptose 7-phosphate and D-glycero-beta-D-manno-heptose 7-phosphate from sedoheptulose 7-phosphate
Step 1 of 1: D-sedoheptulose-7-phosphate isomerase (EC 5.3.1.28). Genes: gmhA (YH65_02265, A0A7U4M003)
  2 D-sedoheptulose 7-phosphate = D-glycero-alpha-D-manno-heptose 7-phosphate + D-glycero-beta-D-manno-heptose 7-phosphate [RHEA:27489]
